Ligand: ADAM11
Organism: Gallus gallus

Receptors in cell-cell communication lists:
ITGA4: listed by ConnectomeDB2025; inferred from the human pair; PMID 28913673